UDP-N-acetyl-alpha-D-glucosamine biosynthesis in Streptomyces corynorhini

Class: Nucleotide-sugar biosynthesis. Proteins placed by automatic annotation (unreviewed entries).

Sub-pathway: UDP-N-acetyl-alpha-D-glucosamine from N-acetyl-alpha-D-glucosamine 1-phosphate
Step 1 of 1: UDP-N-acetylglucosamine diphosphorylase (EC 2.7.7.23); glucosamine-1-phosphate N-acetyltransferase (EC 2.3.1.157). Genes: glmU (DVH02_27625, A0A370AZA3)
  N-acetyl-alpha-D-glucosamine 1-phosphate + UTP + H(+) = UDP-N-acetyl-alpha-D-glucosamine + diphosphate [RHEA:13509]
  alpha-D-glucosamine 1-phosphate + acetyl-CoA = N-acetyl-alpha-D-glucosamine 1-phosphate + CoA + H(+) [RHEA:13725]
